Organism: Dendrothele bispora CBS 962.96. Proteins placed by automatic annotation (unreviewed entries).

Member: glycine hydroxymethyltransferase (EC 2.1.2.1). Genes: K435DRAFT_784363 (A0A4S8L4U9)
  (6R)-5,10-methylene-5,6,7,8-tetrahydrofolate + glycine + H2O = (6S)-5,6,7,8-tetrahydrofolate + L-serine [RHEA:15481]
Member: formate--tetrahydrofolate ligase (EC 6.3.4.3). Genes: K435DRAFT_780880 (A0A4S8LP38)
  (6S)-5,6,7,8-tetrahydrofolate + formate + ATP = (6R)-10-formyltetrahydrofolate + ADP + phosphate [RHEA:20221]
Other members. Genes: K435DRAFT_729751 (A0A4S8LHT6), K435DRAFT_712512 (A0A4S8MR38)

Pathway: tetrahydrofolate interconversion (one-carbon metabolism) in Dendrothele bispora CBS 962.96.
